AGORA2 Bacteroides uniformis ERR1203944, a genome-scale metabolic model of Bacteroides uniformis ERR1203944: subsystems with one or two reactions

Aminobenzoate degradation
- 4-nitrophenyl phosphate(2-) + H2O -> H+ + phosphate + 4-Hydroxynitrobenzene, p-Nitrophenol in the cytosol. 4-Nitrophenyl phosphate phosphohydrolase (EC 3.1.3.1, 3.1.3.2, 3.1.3.41), encoded by ERR1203944.contigs.RAST.CDS.3045 or ERR1203944.contigs.RAST.CDS.3658 or ERR1203944.contigs.RAST.CDS.3364.

Phosphonate and phosphinate metabolism
- (2-Aminoethyl)phosphonate + Pyruvate -> L-alanine + Phosphonoacetaldehyde in the cytosol. 2 aminoethylphosphonate pyruvate transaminase (EC 2.6.1.37), encoded by ERR1203944.contigs.RAST.CDS.3690.

Glutathione metabolism
- L-cysteinylglycine + H2O -> L-cysteine + Glycine in the cytosol. Alanyl Aminopeptidase (Cys-Gly) (EC 3.4.11.1, 3.4.11.2, 3.4.11.23, 3.4.13.-, 3.4.13.18), encoded by (ERR1203944.contigs.RAST.CDS.456 or ERR1203944.contigs.RAST.CDS.1031) or (ERR1203944.contigs.RAST.CDS.2748 or ERR1203944.contigs.RAST.CDS.3891) or ERR1203944.contigs.RAST.CDS.3549.
- 2 Reduced glutathione + NADP+ <-> Oxidized glutathione + H+ + NADPH in the cytosol. glutathione disulfide reductase (EC 1.8.1.7), no gene assigned.

Beta-alanine metabolism
- L-aspartate + H+ -> beta-alanine + CO2 in the cytosol. Aspartate 1-Decarboxylase (EC 4.1.1.11, 4.1.1.15), encoded by ERR1203944.contigs.RAST.CDS.641.

Butanoate metabolism
- ATP + Butyrate <-> ADP + Butanoyl phosphate in the cytosol. Butyrate kinase, reversible (EC 2.7.2.7), encoded by ERR1203944.contigs.RAST.CDS.1269.
- Butanoyl-CoA + phosphate <-> Butanoyl phosphate + CoA in the cytosol. Phosphate butyryltransferase (EC 2.3.1.19), encoded by ERR1203944.contigs.RAST.CDS.1268.

Benzoate degradation
- 2-Carboxy-2,5-dihydro-5-oxofuran-2-acetate + H+ -> 5-Oxo-4,5-dihydrofuran-2-acetate + CO2 in the cytosol. 4-carboxymuconolactone decarboxylase (EC 4.1.1.44), encoded by ERR1203944.contigs.RAST.CDS.1002.

Nucleotide sugar metabolism
- dTTP + D-Glucose 1-phosphate + H+ -> dTDP-glucose(2-) + Diphosphate in the cytosol. Glucose-1-Phosphate Thymidylyltransferase (EC 2.7.7.24), encoded by ERR1203944.contigs.RAST.CDS.3554.
- dTDP-glucose(2-) -> dTDP-4-dehydro-6-deoxy-alpha-D-glucose(2-) + H2O in the cytosol. DTDPglucose 4, 6-Dehydratase (EC 4.2.1.46), encoded by ERR1203944.contigs.RAST.CDS.3555.

tRNA Charging
- ATP + L-glutamate + tRNA (Glu) -> AMP + L-Glutamyl-tRNA(Glu) + Diphosphate in the cytosol. Glutamyl-tRNA synthetase (EC 6.1.1.17), encoded by ERR1203944.contigs.RAST.CDS.498.

Tetrahydrobiopterin metabolism
- GTP + H2O -> 7,8-dihydroneopterin 3-triphosphate(4-) + Formate + H+ in the cytosol. GTP Cyclohydrolase I (EC 3.5.4.16), encoded by ERR1203944.contigs.RAST.CDS.3345.

Miscellaneous
- CO2 + H2O <-> H+ + Bicarbonate in the cytosol. Carboxylic Acid Dissociation (EC 4.2.1.1), encoded by ERR1203944.contigs.RAST.CDS.894.

Squalene and cholesterol synthesis
- Isopentenyl diphosphate <-> Dimethylallyl diphosphate in the cytosol. Isopentenyl-Diphosphate D-Isomerase (EC 5.3.3.2), encoded by ERR1203944.contigs.RAST.CDS.3381 or ERR1203944.contigs.RAST.CDS.2797.

Aminophosphonate metabolism
- H2O + Phosphonoacetaldehyde -> Acetaldehyde + phosphate in the cytosol. phosphonoacetaldehyde hydrolase (EC 3.11.1.1), encoded by ERR1203944.contigs.RAST.CDS.3689.

Glyoxylate and dicarboxylate metabolism
- 2-phosphonatoglycolate(3-) + H2O -> glycolate + phosphate in the cytosol. Phosphoglycolate Phosphatase (EC 3.1.3.18), encoded by ERR1203944.contigs.RAST.CDS.2794 or ERR1203944.contigs.RAST.CDS.631.

Oxidative phosphorylation
- H2O + Diphosphate -> H+ + 2 phosphate in the cytosol. Inorganic Diphosphatase (EC 3.6.1.1), no gene assigned.
- H2O + triphosphate(5-) -> H+ + phosphate + Diphosphate in the cytosol. Inorganic Triphosphatase (EC 3.6.1.25), no gene assigned.

Others
- NADP+ + Protein dithiol <-> H+ + NADPH + Protein disulfide in the cytosol. NADPH protein-disulfide oxidoreductase, encoded by ERR1203944.contigs.RAST.CDS.3723.
- H2O + Peptide-L-methionine + Oxidized thioredoxin <-> Peptide-L-methionine (R)-S-oxide + Reduced thioredoxin in the cytosol. Peptide-methionine thioredoxin-disulfide S-oxidoreductase, encoded by ERR1203944.contigs.RAST.CDS.3471.

Sulfur metabolism
- ATP + GTP + H2O + sulfate -> 5-adenylyl sulfate(2-) + GDP + phosphate + Diphosphate in the cytosol. Sulfate adenyltransferase (EC 2.7.7.4), encoded by ERR1203944.contigs.RAST.CDS.4116 and ERR1203944.contigs.RAST.CDS.4117.
- H+ + NADPH + Oxidized thioredoxin <-> NADP+ + Reduced thioredoxin in the cytosol. Thioredoxin reductase (EC 1.8.1.9), encoded by ERR1203944.contigs.RAST.CDS.3629.

ROS detoxification
- 2 H+ + 2 superoxide -> Hydrogen peroxide + O2 in the cytosol. Superoxide Dismutase (EC 1.15.1.1), encoded by ERR1203944.contigs.RAST.CDS.1016.
- Hydrogen peroxide + Reduced thioredoxin -> 2 H2O + Oxidized thioredoxin in the cytosol. hydrogen peroxide reductase (thioredoxin) (EC 1.11.1.7), encoded by ERR1203944.contigs.RAST.CDS.4041 or ERR1203944.contigs.RAST.CDS.2695.